One subsystem of 2315334.3 (emmamglass/ProbioticsAndWomensHealth), a genome-scale metabolic model of Helicobacter burdigaliensis: 44 reactions.
The model file names no subsystems; reactions are grouped by the subsystem or pathway that their identifiers have in BiGG, VMH, KEGG or MetaCyc, so a group may be only a fragment of its pathway.

1. Sulfite Reductase (methylmenaquinone)
   Sulfite [extracellular] + 3 methymenaquinol 7 [extracellular] <-> 3 methylmenaquinone 7 [cytosol] + 3 H2O [cytosol] + H2S [cytosol]

2. Tetrathionate Reductase
   Tetrathionate [extracellular] + methymenaquinol 7 [extracellular] <-> 2 H2S2O3 [cytosol] + methylmenaquinone 7 [cytosol]

3. Trithionate Reductase
   Trithionate [extracellular] + Menaquinol 8 [extracellular] <-> Sulfite [cytosol] + H2S2O3 [cytosol] + Menaquinone 8 [cytosol]

4. sulfate transport exchange via proton symport
   H+ [extracellular] + Sulfite [extracellular] <-> H+ [cytosol] + Sulfite [cytosol]

5. sulfate transport via sodium symport
   Sulfate [extracellular] + 2 Na+ [extracellular] <-> 2 Na+ [cytosol] + Sulfate [cytosol]

6. nitrite Reductase (Menaquinole-8, periplasm)
   Nitrite [extracellular] + 3 Menaquinol 8 [extracellular] + H+ [extracellular] -> 3 Menaquinone 8 [cytosol] + 2 H2O [cytosol] + NH3 [cytosol]

7. D-Fructose 6-phosphate transport via proton symport
   D-fructose-6-phosphate [extracellular] + H+ [extracellular] <-> H+ [cytosol] + D-fructose-6-phosphate [cytosol]

8. Fructose-6-phosphate transport via phosphate antiport
   2 Phosphate [extracellular] + D-fructose-6-phosphate [extracellular] <-> 2 Phosphate [cytosol] + D-fructose-6-phosphate [cytosol]

9. inosine transport via diffusion (extracellular to periplasm)
   Inosine [extracellular] <-> Inosine [cytosol]

10. Mg2+-Importing Atpase, EC 3.6.3.2, 7.2.2.m
   H2O [extracellular] + Mg [extracellular] + ATP [cytosol] -> ADP [cytosol] + Phosphate [cytosol] + H+ [cytosol] + Mg [cytosol]

11. Nicotinamide Transport
   Nicotinamide [extracellular] <-> Nicotinamide [cytosol]

12. Nonpolar-Amino-Acid-Transporting Atpase, EC 3.6.3.22
   L-Valine [extracellular] + H2O [extracellular] + ATP [cytosol] -> ADP [cytosol] + Phosphate [cytosol] + H+ [cytosol] + L-Valine [cytosol]

13. Trans-Rxnavi-26458.Ce.Brachyexp.Deoxyuridine_Deoxyuridine
   Deoxyuridine [extracellular] <-> Deoxyuridine [cytosol]

14. Vitamin B6 Transport (Plasma Membrane)
   Pyridoxol [extracellular] <-> Pyridoxol [cytosol]

15. Light_rxn_1
   2 NADPH [cytosol] + O2 [cytosol] + 14 H+ [cytosol] -> 2 H2O [extracellular] + 2 NADP [cytosol] + 12 H+ [extracellular]

16. Rxnbwi-115367.Ce
   Co2+ [extracellular] + H2O [extracellular] + ATP [cytosol] <-> ADP [cytosol] + Phosphate [cytosol] + H+ [cytosol] + Co2+ [cytosol]

17. -
   L-Glutamate [extracellular] + L-Proline [extracellular] <-> L-Glutamate [cytosol] + L-Proline [cytosol]

18. Fructose transport via PEP:Pyr PTS (f6p generating)
   Phosphoenolpyruvate [cytosol] + D-Fructose [extracellular] -> Pyruvate [cytosol] + D-fructose-6-phosphate [cytosol]

19. Abc-Type Manganese Permease Complex, EC 3.6.3.35, 3.A.1.15.-, 7.2.2.c
   Mn2+ [extracellular] + H2O [extracellular] + ATP [cytosol] <-> Mn2+ [cytosol] + ADP [cytosol] + Phosphate [cytosol] + H+ [cytosol]

20. Cotransport of L-leucine and H+
   2 H+ [extracellular] + 2 L-Leucine [extracellular] <-> 2 H+ [cytosol] + 2 L-Leucine [cytosol]

21. Cotransport of L-histidine and H+
   2 L-Histidine [extracellular] + 2 H+ [extracellular] <-> 2 H+ [cytosol] + 2 L-Histidine [cytosol]

22. Thiamine Transport Via Abc System, EC 7.6.2.p
   Thiamin [extracellular] + H2O [extracellular] + ATP [cytosol] -> ADP [cytosol] + Phosphate [cytosol] + H+ [cytosol] + Thiamin [cytosol]

23. Folate Transport (Plasma Membrane)
   Folate [extracellular] <-> Folate [cytosol]

24. calcium efflux  via ABC system, EC 3.6.3.-, 3.6.3.8, 7.2.2.h
   H2O [extracellular] + ATP [cytosol] + Ca2+ [extracellular] <-> ADP [cytosol] + Phosphate [cytosol] + Ca2+ [cytosol] + H+ [cytosol]

25. Riboflavin permease
   Riboflavin [extracellular] <-> Riboflavin [cytosol]

26. Biotin ABC transporter
   BIOT [extracellular] + H2O [extracellular] + ATP [cytosol] -> ADP [cytosol] + Phosphate [cytosol] + H+ [cytosol] + BIOT [cytosol]

27. Phosphate-Transporting Atpase, EC 3.6.3.27, 3.A.1.7.-, 7.3.2.1
   H2O [extracellular] + Phosphate [extracellular] + ATP [cytosol] -> ADP [cytosol] + 2 Phosphate [cytosol] + H+ [cytosol]

28. Cotransport of L-phenylalanine and H+
   2 L-Phenylalanine [extracellular] + 2 H+ [extracellular] <-> 2 L-Phenylalanine [cytosol] + 2 H+ [cytosol]

29. Cotransport of L-methionine and H+
   2 L-Methionine [extracellular] + 2 H+ [extracellular] <-> 2 L-Methionine [cytosol] + 2 H+ [cytosol]

30. ATP phosphohydrolase (polar-amino-acid-importing), EC 3.6.3.21
   H2O [extracellular] + ATP [cytosol] + L-Tyrosine [extracellular] -> ADP [cytosol] + Phosphate [cytosol] + H+ [cytosol] + L-Tyrosine [cytosol]

31. Chloride/Proton Antiport
   2 Cl- [extracellular] + H+ [extracellular] <-> H+ [cytosol] + 2 Cl- [cytosol]

32. Nonpolar-Amino-Acid-Transporting Atpase, EC 3.6.3.22
   H2O [extracellular] + ATP [cytosol] + L-Tryptophan [extracellular] -> ADP [cytosol] + Phosphate [cytosol] + L-Tryptophan [cytosol] + H+ [cytosol]

33. sodium independent glutamine/arginine exchange
   L-Arginine [extracellular] + L-Glutamine [extracellular] <-> L-Arginine [cytosol] + L-Glutamine [cytosol]

34. L-Lysine Transport Out Via Proton Antiport Reversible
   L-Lysine [extracellular] + H+ [extracellular] <-> L-Lysine [cytosol] + H+ [cytosol]

35. -
   CoproporphyrinogenIII [extracellular] <-> CoproporphyrinogenIII [cytosol]

36. Cotransport of L-cysteine and H+
   2 H+ [extracellular] + 2 L-Cysteine [extracellular] <-> 2 H+ [cytosol] + 2 L-Cysteine [cytosol]

37. Cotransport of L-glycine and H+
   2 Glycine [extracellular] + 2 H+ [extracellular] <-> 2 Glycine [cytosol] + 2 H+ [cytosol]

38. L-Isoleucine Transport In Via Sodium Symport
   L-Isoleucine [extracellular] + Na+ [extracellular] <-> L-Isoleucine [cytosol] + Na+ [cytosol]

39. Trans-Rxnbwi-115637.Ce.Maizeexp.Thr_Thr
   H+ [extracellular] + L-Threonine [extracellular] <-> H+ [cytosol] + L-Threonine [cytosol]

40. Cotransport of L-serine and H+
   2 L-Serine [extracellular] + 2 H+ [extracellular] <-> 2 L-Serine [cytosol] + 2 H+ [cytosol]

41. Cotransport of L-alanine and H+
   2 L-Alanine [extracellular] + 2 H+ [extracellular] <-> 2 L-Alanine [cytosol] + 2 H+ [cytosol]

42. D-Glucose Transport Via Pep:Pyr Pts
   D-Glucose [extracellular] + Phosphoenolpyruvate [cytosol] -> Pyruvate [cytosol] + D-glucose-6-phosphate [cytosol]

43. Trans-Rxnbwi-115637.Ce.Maizeexp.Asn_Asn
   H+ [extracellular] + L-Asparagine [extracellular] <-> H+ [cytosol] + L-Asparagine [cytosol]

44. Aspartate:Na+ symporter
   L-Aspartate [extracellular] + Na+ [extracellular] <-> L-Aspartate [cytosol] + Na+ [cytosol]

Subsystem: Transport